One subsystem of Mitsuaria_sp__H24L5A_SEED_model (LuisSoares/MMinte), a genome-scale metabolic model of Mitsuaria sp. H24L5A: 13 reactions and 8 genes.
The model file names no subsystems; reactions are grouped by the subsystem or pathway that their identifiers have in BiGG, VMH, KEGG or MetaCyc, so a group may be only a fragment of its pathway.

1. chorismate:L-glutamine aminotransferase, EC 2.6.1.85
   L-Glutamine + Chorismate <-> L-Glutamate + ADC  (cytosol_0)
   Genes: fig|557855.3.peg.1429 or fig|557855.3.peg.1429 or fig|557855.3.peg.1225

2. 7,8-dihydropteroate:L-glutamate ligase (ADP-forming), EC 6.3.2.12, 6.3.2.17
   ATP + L-Glutamate + Dihydropteroate -> ADP + Phosphate + H+ + Dihydrofolate  (cytosol_0)
   Genes: fig|557855.3.peg.4150 and fig|557855.3.peg.4150

3. Tetrahydrofolate:L-glutamate gamma-ligase (ADP-forming), EC 6.3.2.17
   ATP + L-Glutamate + Tetrahydrofolate -> ADP + Phosphate + H+ + THF-L-glutamate  (cytosol_0)
   Genes: fig|557855.3.peg.4150 and fig|557855.3.peg.4150

4. 4-amino-4-deoxychorismate pyruvate-lyase, EC 4.1.3.38
   ADC -> Pyruvate + H+ + ABEE  (cytosol_0)
   Genes: fig|557855.3.peg.1225

5. 2 amino 4 hydroxy 6 hydroxymethyl 7 8 dihydropteridine diphosphate 4 aminobenzoate 2 amino 4 hydroxydihydropteridine 6 methenyltransferase, EC 2.5.1.15
   ABEE + 2-Amino-4-hydroxy-6-hydroxymethyl-7-8-dihydropteridinediphosphate -> PPi + H+ + Dihydropteroate  (cytosol_0)
   Genes: fig|557855.3.peg.935

6. 2 amino 4 hydroxy 6 hydroxymethyl 7 8 dihydropteridine 4 aminobenzoate 2 amino 4 hydroxydihydropteridine 6 methenyltransferase, EC 2.5.1.15
   ABEE + 6-hydroxymethyl dihydropterin <-> H2O + Dihydropteroate  (cytosol_0)
   Genes: fig|557855.3.peg.935

7. GTP 8 9 hydrolase, EC 3.5.4.16
   H2O + GTP -> Formamidopyrimidine nucleoside triphosphate  (cytosol_0)
   Genes: fig|557855.3.peg.1958

8. formamidopyrimidine nucleoside triphosphate amidohydrolase, EC 3.5.4.16
   H2O + Formamidopyrimidine nucleoside triphosphate <-> Formate + H+ + 2,5-Diaminopyrimidine nucleoside triphosphate  (cytosol_0)
   Genes: fig|557855.3.peg.1958

9. 2 5 Diaminopyrimidine nucleoside triphosphate mutase, EC 3.5.4.16
   2,5-Diaminopyrimidine nucleoside triphosphate <-> 2,5-Diamino-6-(5'-triphosphoryl-3',4'-trihydroxy-2'-oxopentyl)- amino-4-oxopyrimidine  (cytosol_0)
   Genes: fig|557855.3.peg.1958

10. 2 Amino 4 hydroxy 6 erythro 1 2 3 trihydroxypropyl dihydropteridine triphosphate hydrolase, EC 3.5.4.16
   2,5-Diamino-6-(5'-triphosphoryl-3',4'-trihydroxy-2'-oxopentyl)- amino-4-oxopyrimidine -> H2O + 7,8-Dihydroneopterin 3'-triphosphate  (cytosol_0)
   Genes: fig|557855.3.peg.1958

11. 2 Amino 4 hydroxy 6 erythro 1 2 3 trihydroxypropyl dihydropteridine triphosphate phosphohydrolase alkaline optimum, EC 3.1.3.1
   3 H2O + 7,8-Dihydroneopterin 3'-triphosphate -> 3 Phosphate + 3 H+ + Dihydroneopterin  (cytosol_0)
   Genes: fig|557855.3.peg.1964

12. 2 amino 4 hydroxy 6 D erythro 1 2 3 trihydroxypropyl 7 8 dihydropteridine glycolaldehyde lyase, EC 4.1.2.25
   Dihydroneopterin <-> Glycolaldehyde + 6-hydroxymethyl dihydropterin  (cytosol_0)
   Genes: fig|557855.3.peg.3716

13. ATP 2 amino 4 hydroxy 6 hydroxymethyl 7 8 dihydropteridine 6 pyrophosphotransferase, EC 2.7.6.3
   ATP + 6-hydroxymethyl dihydropterin <-> AMP + H+ + 2-Amino-4-hydroxy-6-hydroxymethyl-7-8-dihydropteridinediphosphate  (cytosol_0)
   Genes: fig|557855.3.peg.3620

Genes: fig|557855.3.peg.935, fig|557855.3.peg.3716, fig|557855.3.peg.1958, fig|557855.3.peg.3620, fig|557855.3.peg.1964, fig|557855.3.peg.1225, fig|557855.3.peg.1429, fig|557855.3.peg.4150

Subsystem: Folate biosynthesis